A KEGG organism pathway
Organism: Bartonella quintana RM-11 (Prokaryotes > Bacteria > Alphaproteobacteria > Bartonella)
The steps and any description are KEGG's general ones. This genome's genes are matched to them by orthology.

## Reactions
- L-Methionine => S-Adenosyl-L-methionine. Orthophosphate + Diphosphate + S-Adenosyl-L-methionine <=> ATP + L-Methionine + H2O (R00177, EC 2.5.1.6). Catalysed by S-adenosylmethionine synthetase: RM11_0197.
- 3-Dehydroshikimate => 3,5-Dehydroshikimate. 3-Dehydroshikimate + NADP+ <=> 3,5-Dehydroshikimate + NADPH + H+ (R12885, EC 1.1.1.25). Catalysed by shikimate dehydrogenase: RM11_0003.

The pathway described above: Biosynthesis of various plant secondary metabolites - Bartonella quintana RM-11
KEGG pathway bqr00999
Class: Metabolism > Biosynthesis of other secondary metabolites
